Arginine biosynthesis in Mahella australiensis 50-1 BON

Genome GCF_000213255.1 (Clostridia); 10 of 12 orthologous groups present.

- ArgA, N-acetylglutamate synthase (COG1246; EC 2.3.1.1): MAHAU_RS08905 (WP_171804974.1, 160 aa)
  L-glutamate + acetyl-CoA = N-acetyl-L-glutamate + CoA + H(+)
- ArgB, N-acetylglutamate kinase (COG0548; EC 2.7.2.8): MAHAU_RS12835 (WP_013782150.1, 292 aa)
  N-acetyl-L-glutamate + ATP = N-acetyl-L-glutamyl 5-phosphate + ADP
- ArgC, N-acetyl-gamma-glutamylphosphate reductase (COG0002; EC 1.2.1.38): MAHAU_RS12830 (WP_013782149.1, 346 aa)
  N-acetyl-L-glutamate 5-semialdehyde + phosphate + NADP(+) = N-acetyl-L-glutamyl 5-phosphate + NADPH + H(+)
- ArgD, Acetylornithine aminotransferase (COG4992; EC 2.6.1.11;EC 2.6.1.17): MAHAU_RS07750 (WP_245543965.1, 385 aa)
  N(2)-acetyl-L-ornithine + 2-oxoglutarate = N-acetyl-L-glutamate 5-semialdehyde + L-glutamate; N-succinyl-(2S,6S)-2,6-diaminopimelate + 2-oxoglutarate = (S)-2-succinylamino-6-oxoheptanedioate + L-glutamate
- ArgE, Acetylornithine deacetylase (COG0624; EC 3.5.1.16): MAHAU_RS01635 (WP_013779978.1, 467 aa)
  N(2)-acetyl-L-ornithine + H2O = L-ornithine + acetate
- CarA, Carbamoylphosphate synthase small subunit (COG0505; EC 6.3.5.5): MAHAU_RS07755 (WP_013781169.1, 355 aa)
  hydrogencarbonate + L-glutamine + 2 ATP + H2O = carbamoyl phosphate + L-glutamate + 2 ADP + phosphate + 2 H(+)
- CarB, Carbamoylphosphate synthase large subunit (COG0458; EC 6.3.5.5): MAHAU_RS07085 (WP_013781043.1, 1080 aa), MAHAU_RS07825 (WP_013781184.1, 329 aa)
  hydrogencarbonate + L-glutamine + 2 ATP + H2O = carbamoyl phosphate + L-glutamate + 2 ADP + phosphate + 2 H(+)
- ArgF, Ornithine carbamoyltransferase (COG0078; EC 2.1.3.3): MAHAU_RS09975 (WP_013781606.1, 320 aa)
  carbamoyl phosphate + L-ornithine = L-citrulline + phosphate + H(+)
- ArgG, Argininosuccinate synthase (COG0137; EC 6.3.4.5): MAHAU_RS09470 (WP_013781506.1, 403 aa)
  L-citrulline + L-aspartate + ATP = 2-(N(omega)-L-arginino)succinate + AMP + diphosphate + H(+)
- ArgH, Argininosuccinate lyase (COG0165; EC 4.3.2.1): MAHAU_RS09475 (WP_013781507.1, 463 aa)
  2-(N(omega)-L-arginino)succinate = fumarate + L-arginine
Not found in this genome: ArgJ (COG1364), ArgD (COG0160)
